A KEGG organism pathway
Organism: Shewanella baltica OS195 (Prokaryotes > Bacteria > other Gammaproteobacteria > Shewanella)
Projected from a reference pathway through KEGG orthologs, so not all of it need apply to this organism.

[Reaction sequence 1 (genes listed for only part of it)]
1. D-Glucose 1-phosphate => UDP-glucose. UTP + D-Glucose 1-phosphate <=> Diphosphate + UDP-glucose (R00289, EC 2.7.7.9). Catalysed by UTP--glucose-1-phosphate uridylyltransferase: Sbal195_1514.
2. UDP-glucose => Amylose. Reaction R00292. No gene is listed for this step.
3. From the substrate of step 1: D-Glucose 1-phosphate => ADP-glucose. ATP + D-Glucose 1-phosphate <=> Diphosphate + ADP-glucose (R00948, EC 2.7.7.27). Catalysed by glucose-1-phosphate adenylyltransferase: Sbal195_1360.
4. ADP-glucose => Amylose. ADP-glucose + Amylose <=> ADP + Amylose (R02421, EC 2.4.1.21). Catalysed by starch synthase: Sbal195_1361.
5. Amylose <=> Starch (R02110, EC 2.4.1.18). Catalysed by 1,4-alpha-glucan branching enzyme: Sbal195_1357.

[Reaction sequence 2]
1. Starch => D-Glucose 1-phosphate. Starch + Orthophosphate <=> Amylose + D-Glucose 1-phosphate (R02111, EC 2.4.1.1). Catalysed by glycogen phosphorylase: Sbal195_1359; 4-alpha-glucanotransferase: Sbal195_1356; pullulanase: Sbal195_1316.
2. D-Glucose 1-phosphate <=> D-Glucose 6-phosphate (R08639, EC 5.4.2.2). Catalysed by phosphoglucomutase: Sbal195_2196.

[Further reactions]
- Starch => Maltodextrin. Starch + n H2O <=> (n+1) Maltodextrin (R11261, EC 3.2.1.68). Catalysed by isoamylase: Sbal195_1358.
- D-Glucose => D-Glucose 6-phosphate. ATP + D-Glucose <=> ADP + D-Glucose 6-phosphate (R00299, EC 2.7.1.2). Catalysed by glucokinase: Sbal195_1433.
- D-Glucose 6-phosphate <=> D-Fructose 6-phosphate (R00771, EC 5.3.1.9). Catalysed by glucose-6-phosphate isomerase: Sbal195_1144.
- alpha,alpha-Trehalose => alpha,alpha'-Trehalose 6-phosphate. alpha,alpha-Trehalose + Protein N(pi)-phospho-L-histidine <=> alpha,alpha'-Trehalose 6-phosphate + Protein histidine (R02780, EC 2.7.1.201). Catalysed by sugar PTS system EIIA component: Sbal195_2467.
- Cellobiose => D-Glucose. Cellobiose + H2O <=> 2 D-Glucose (R00306, EC 3.2.1.21). Catalysed by beta-glucosidase: Sbal195_1218; beta-glucosidase: Sbal195_1216.
- Cellodextrin => Cellobiose + D-Glucose. Cellodextrin + (n-2) H2O <=> (n-2) D-Glucose + Cellobiose (R02887, EC 3.2.1.21). Catalysed by beta-glucosidase: Sbal195_1218; beta-glucosidase: Sbal195_1216.
- Starch => D-Glucose. Starch + H2O <=> D-Glucose + Starch (R01790, EC 3.2.1.3). Catalysed by glucoamylase: Sbal195_2453.
- Maltose => D-Glucose. Maltose + H2O <=> 2 D-Glucose (R00028, EC 3.2.1.20). Catalysed by alpha-glucosidase: Sbal195_2086, Sbal195_2445.
- Maltose => Maltose 6'-phosphate. Protein N(pi)-phospho-L-histidine + Maltose <=> Protein histidine + Maltose 6'-phosphate (R04111, EC 2.7.1.208). Catalysed by sugar PTS system EIIA component: Sbal195_2467.
- Maltose => D-Glucose + Amylose. Amylose + n D-Glucose <=> n Maltose (R05196, EC 2.4.1.25). Catalysed by 4-alpha-glucanotransferase: Sbal195_1356.
- Dextrin => D-Glucose. Dextrin + H2O <=> D-Glucose + Dextrin (R01791, EC 3.2.1.3). Catalysed by glucoamylase: Sbal195_2453.
- Sucrose => D-Glucose + D-Fructose. Sucrose + H2O <=> D-Fructose + D-Glucose (R00801, EC 3.2.1.20). Catalysed by alpha-glucosidase: Sbal195_2086, Sbal195_2445.
- D-Fructose => D-Fructose 6-phosphate. ATP + D-Fructose <=> ADP + D-Fructose 6-phosphate (R00760, EC 2.7.1.4). Catalysed by fructokinase: Sbal195_0069, Sbal195_1219, Sbal195_1506.
- Sucrose <=> D-Fructose + D-Glucose 1-phosphate. Sucrose + Orthophosphate <=> D-Fructose + D-Glucose 1-phosphate (R00803, EC 2.4.1.7). Catalysed by sucrose phosphorylase: Sbal195_0066.
- beta-D-Glucoside => D-Glucose. beta-D-Glucoside + H2O <=> D-Glucose + ROH (R03527, EC 3.2.1.21). Catalysed by beta-glucosidase: Sbal195_1218; beta-glucosidase: Sbal195_1216.

The pathway described above: Starch and sucrose metabolism - Shewanella baltica OS195
KEGG pathway sbn00500
Class: Metabolism > Carbohydrate metabolism

[Modules complete in this genome]
- Glycogen degradation, glycogen => glucose-6P (M00855)
- Glycogen biosynthesis, glucose-1P => glycogen/starch (M00854)
